# Methane metabolism - Candidatus Tenderia electrophaga
KEGG pathway tee00680
Organism: Candidatus Tenderia electrophaga (Prokaryotes > Bacteria > other Gammaproteobacteria > Tenderia)
Genes are placed on KEGG's reference pathway by orthology. The organism may not use every step.
Class: Metabolism > Energy metabolism

Methane is metabolized principally by methanotrophs and methanogens in the global carbon cycle. Methanotrophs consume methane as the only source of carbon, while methanogens produce methane as a metabolic byproduct. Methylotrophs, which are microorganisms that can obtain energy for growth by oxidizing one-carbon compounds, such as methanol and methane, are situated between methanotrophs and methanogens. Methanogens can obtain energy for growth by converting a limited number of substrates to methane under anaerobic conditions. Three types of methanogenic pathways are known: CO2 to methane, methanol to methane, and acetate to methane. Methanogens use 2-mercaptoethanesulfonate (CoM; coenzyme M) as the terminal methyl carrier in methanogenesis and have four enzymes for CoM biosynthesis. Coenzyme B-Coenzyme M heterodisulfide reductase (Hdr), requiring for the final reaction steps of methanogenic pathway, is divided into two types: cytoplasmic HdrABC in most methanogens and membrane-bound HdrED in Methanosarcina species. In methanotrophs and methyltrophs methane is oxidized to form formaldehyde, which is at the diverging point for further oxidation to CO2 for energy source and assimilation for biosynthesis. There are three pathways that convert formaldehyde to C2 or C3 compounds: serine pathway, ribulose monophosphate pathway, and xylulose monophosphate pathway. The first two pathways are found in prokaryotes and the third is found in yeast. As a special case of methylotrophs, various amines can be used as carbon sources in trimethylamine metabolism.

Serine biosynthesis, glycerate-3P => serine (module M00020, complete in this genome):
Step 1: 3-Phospho-D-glycerate => 3-Phosphonooxypyruvate. 3-Phospho-D-glycerate + NAD+ <=> 3-Phosphonooxypyruvate + NADH + H+ (R01513, EC 1.1.1.95). Catalysed by D-3-phosphoglycerate dehydrogenase / 2-oxoglutarate reductase: Tel_08470.
Step 2: 3-Phosphonooxypyruvate => O-Phospho-L-serine. O-Phospho-L-serine + 2-Oxoglutarate <=> 3-Phosphonooxypyruvate + L-Glutamate (R04173, EC 2.6.1.52). Catalysed by phosphoserine aminotransferase: Tel_08465.
Step 3: O-Phospho-L-serine => L-Serine. O-Phospho-L-serine + H2O <=> L-Serine + Orthophosphate (R00582, EC 3.1.3.3). Catalysed by phosphoserine phosphatase: Tel_00140.

Formaldehyde assimilation, serine pathway (module M00346, partly present):
Step 1: Glycine => L-Serine. 5,10-Methylenetetrahydrofolate + Glycine + H2O <=> Tetrahydrofolate + L-Serine (R00945, EC 2.1.2.1). Catalysed by glycine hydroxymethyltransferase: glyA (Tel_01175).
Step 2: L-Serine => Hydroxypyruvate. L-Serine + Glyoxylate <=> Hydroxypyruvate + Glycine (R00588, EC 2.6.1.45). Catalysed by alanine-glyoxylate transaminase / serine-glyoxylate transaminase / serine-pyruvate transaminase: Tel_06035.
Step 3: Hydroxypyruvate => D-Glycerate. D-Glycerate + NAD+ <=> Hydroxypyruvate + NADH + H+ (R01388, EC 1.1.1.29). Catalysed by glycerate dehydrogenase: Tel_09885.
Step 4: D-Glycerate => 2-Phospho-D-glycerate. D-Glycerate + ATP <=> 2-Phospho-D-glycerate + ADP (R08572, EC 2.7.1.165). Catalysed by glycerate 2-kinase: Tel_13310.
Step 5: 2-Phospho-D-glycerate <=> Phosphoenolpyruvate. 2-Phospho-D-glycerate <=> Phosphoenolpyruvate + H2O (R00658, EC 4.2.1.11). Catalysed by enolase 1/2/3: eno (Tel_08150).
Step 6: Phosphoenolpyruvate => Oxaloacetate. Orthophosphate + Oxaloacetate <=> H2O + Phosphoenolpyruvate + CO2 (R00345, EC 4.1.1.31). Catalysed by phosphoenolpyruvate carboxylase: Tel_04435.
Step 7: Oxaloacetate => (S)-Malate. Reaction R00342. No gene is listed for this step.
Step 8: (S)-Malate => L-Malyl-CoA. Reaction R01256. No gene is listed for this step.
Step 9: L-Malyl-CoA => Glyoxylate. Reaction R00473. No gene is listed for this step.
Step 10: Glyoxylate => Glycine. Reaction R00588 (Tel_06035), as in step 2 of module M00346.

Formaldehyde assimilation, xylulose monophosphate pathway (module M00344, partly present):
Step 1: Formaldehyde => Glycerone. Reaction R01440. No gene is listed for this step.
Step 2: Glycerone => Glycerone phosphate. Reaction R01011. No gene is listed for this step.
Step 3: Glycerone phosphate <=> D-Fructose 1,6-bisphosphate. D-Fructose 1,6-bisphosphate <=> Glycerone phosphate + D-Glyceraldehyde 3-phosphate (R01068, EC 4.1.2.13). Catalysed by fructose-bisphosphate aldolase, class I: Tel_09355; fructose-bisphosphate aldolase, class II: Tel_13805; fructose-bisphosphate aldolase, class I: Tel_09265.
Step 4: D-Fructose 1,6-bisphosphate => D-Fructose 6-phosphate. D-Fructose 1,6-bisphosphate + H2O <=> D-Fructose 6-phosphate + Orthophosphate (R00762, EC 3.1.3.11). Catalysed by fructose-1,6-bisphosphatase I: Tel_14345.

Further reactions:
- 5-Methyl-5,6,7,8-tetrahydromethanopterin + Coenzyme M <=> 2-(Methylthio)ethanesulfonate. 5-Methyl-5,6,7,8-tetrahydromethanopterin + Coenzyme M + 2 Sodium cation(side 1) <=> 5,6,7,8-Tetrahydromethanopterin + 2-(Methylthio)ethanesulfonate + 2 Sodium cation(side 2) (R04347, EC 7.2.1.4). Catalysed by tetrahydromethanopterin S-methyltransferase subunit A: Tel_11320.
- Acetate <=> Acetyl phosphate. ATP + Acetate <=> ADP + Acetyl phosphate (R00315, EC 2.7.2.1). Catalysed by acetate kinase: Tel_08300.
- Acetate <=> Acetyl-CoA. ATP + Acetate + CoA <=> AMP + Diphosphate + Acetyl-CoA (R00235, EC 6.2.1.1). Catalysed by acetyl-CoA synthetase: Tel_10300.
- D-Fructose 6-phosphate => D-Fructose 1,6-bisphosphate. ATP + D-Fructose 6-phosphate <=> ADP + D-Fructose 1,6-bisphosphate (R00756, EC 2.7.1.11). Catalysed by 6-phosphofructokinase 2: Tel_12800; ATP-dependent phosphofructokinase / diphosphate-dependent phosphofructokinase: Tel_02230.
- L-Serine => 5,10-Methylenetetrahydromethanopterin. L-Serine + 5,6,7,8-Tetrahydromethanopterin <=> 5,10-Methylenetetrahydromethanopterin + Glycine + H2O (R09099, EC 2.1.2.1). Catalysed by glycine hydroxymethyltransferase: glyA.
- 2-Phospho-D-glycerate <=> 3-Phospho-D-glycerate (R01518, EC 5.4.2.12). Catalysed by 2,3-bisphosphoglycerate-independent phosphoglycerate mutase: Tel_09645, Tel_16100.
- Links Coenzyme M + 5-Methyl-H4SPT and 2-(Methylthio)ethanesulfonate + Tetrahydrosarcinapterin. 5-Methyl-H4SPT + Coenzyme M + 2 Sodium cation(side 1) <=> Tetrahydrosarcinapterin + 2-(Methylthio)ethanesulfonate + 2 Sodium cation(side 2) (R12291, EC 7.2.1.4). Catalysed by tetrahydromethanopterin S-methyltransferase subunit A: Tel_11320.
- Pyruvate => Phosphoenolpyruvate. ATP + Pyruvate + H2O <=> AMP + Phosphoenolpyruvate + Orthophosphate (R00199, EC 2.7.9.2). Catalysed by pyruvate, water dikinase: Tel_04940, Tel_12495.
- Methylamine => N-Methyl-L-glutamate. Methylamine + L-Glutamate <=> Ammonia + N-Methyl-L-glutamate (R01586, EC 2.1.1.21). Catalysed by methylamine---glutamate N-methyltransferase subunit C: Tel_14685.

Modules complete in this genome:
- Serine biosynthesis, glycerate-3P => serine (M00020)
